MapMan bin: Photosynthesis > calvin cycle > ribulose-1,5-bisphosphat carboxylase/oxygenase (RuBisCo) activity
Species: Dioscorea dumetorum
Database: MapMan bin assignment (PLAZA 5.0)
Identifier: 1.2.1
Parent bin: Photosynthesis > calvin cycle
Child terms with annotated genes: Photosynthesis > calvin cycle > ribulose-1,5-bisphosphat carboxylase/oxygenase (RuBisCo) activity > RuBisCo heterodimer (9); Photosynthesis > calvin cycle > ribulose-1,5-bisphosphat carboxylase/oxygenase (RuBisCo) activity > RuBisCo assembly (16); Photosynthesis > calvin cycle > ribulose-1,5-bisphosphat carboxylase/oxygenase (RuBisCo) activity > RuBisCo regulation (12)

Photosynthesis > calvin cycle > ribulose-1,5-bisphosphat carboxylase/oxygenase (RuBisCo) activity > RuBisCo heterodimer (9):
- DDU027G0028
- DDU125G0015
- DDU125G0018
- DDU253G0001
- DDU506G0234
- DDU581G0006
- DDU581G0014
- DDU643G0139
- DDU849G0006

Photosynthesis > calvin cycle > ribulose-1,5-bisphosphat carboxylase/oxygenase (RuBisCo) activity > RuBisCo assembly (16):
DDU500G0284, DDU665G0002, DDU681G0029, DDU550G0407, DDU732G0075, DDU045G0013, DDU500G0290, DDU407G0347, DDU643G0059, DDU102G0141, DDU479G0070, DDU382G0011, DDU407G0055, DDU467G0017, DDU664G0006, DDU693G0607

Photosynthesis > calvin cycle > ribulose-1,5-bisphosphat carboxylase/oxygenase (RuBisCo) activity > RuBisCo regulation (12):
- DDU049G0590
- DDU059G0137
- DDU169G0017
- DDU171G0078
- DDU188G0011
- DDU252G0035
- DDU374G0011
- DDU550G0840
- DDU550G0940
- DDU613G0261
- DDU739G0190
- DDU739G0386
